Tricarboxylic acid cycle in Paenibacillus prosopidis

Class: Carbohydrate metabolism. Proteins placed by automatic annotation (unreviewed entries).

Sub-pathway: (S)-malate from fumarate
Step 1 of 1: fumarate hydratase (EC 4.2.1.2). Genes: fumC (DFP97_101139, A0A368W9N8)
  (S)-malate = fumarate + H2O [RHEA:12460]

Sub-pathway: oxaloacetate from (S)-malate (quinone route)
Step 1 of 1: malate dehydrogenase (quinone) (EC 1.1.5.4). Genes: mqo (DFP97_11785, A0A368VKY3)
  (S)-malate + a quinone = a quinol + oxaloacetate [RHEA:46012]

Sub-pathway: isocitrate from oxaloacetate
Step 1 of 2: citrate synthase (unknown stereospecificity) (EC 2.3.3.16); citrate (Si)-synthase (EC 2.3.3.1). Genes: DFP97_11763 (A0A368VKV2), DFP97_115102 (A0A368VLU7)
  oxaloacetate + acetyl-CoA + H2O = citrate + CoA + H(+) [RHEA:16845]
Step 2 of 2: aconitate hydratase (EC 4.2.1.3); 2-methylisocitrate dehydratase (EC 4.2.1.99). Genes: DFP97_101180 (A0A368WCH6)
  citrate = D-threo-isocitrate [RHEA:10336]
  (2S,3R)-3-hydroxybutane-1,2,3-tricarboxylate = 2-methyl-cis-aconitate + H2O [RHEA:17941]

Sub-pathway: succinate from succinyl-CoA (ligase route)
Step 1 of 1: succinate--CoA ligase (ADP-forming) (EC 6.2.1.5); succinate--CoA ligase (GDP-forming) (EC 6.2.1.4). Genes: sucC (DFP97_103122, A0A368W4U1), sucD (DFP97_103123, A0A368W6F5)
  succinate + ATP + CoA = succinyl-CoA + ADP + phosphate [RHEA:17661]
  GTP + succinate + CoA = succinyl-CoA + GDP + phosphate [RHEA:22120]
